Organism: Setaria viridis
Source: MapMan bin assignment (PLAZA 5.0)

Receptor activities (16):
LOC117835880 LOC117837407 LOC117840530 LOC117842597 LOC117845038 LOC117847634 LOC117848581 LOC117850185 LOC117850197 LOC117850737 LOC117851973 LOC117858718 LOC117859221 LOC117865348 LOC117865613 LOC117866502

Signal transducer (1):
- LOC117842446 (E3 ubiquitin-protein ligase AIP2)

Signal transducer (1):
- LOC117853514 (E3 ubiquitin-protein ligase RHA2A)

Signal transducer (1):
LOC117849912

Signal transducer (1):
LOC117838316

Modulator (1):
- LOC117863876 (magnesium-chelatase subunit ChlH, chloroplastic)

Modulator (1):
LOC117864390

MapMan bin: Phytohormone action > abscisic acid > perception and signalling
Identifier: 11.1.2
Parent bin: Phytohormone action > abscisic acid
Child terms with annotated genes: Phytohormone action > abscisic acid > perception and signalling > receptor activities (16); Phytohormone action > abscisic acid > perception and signalling > signal transducer (AIP2) (1); Phytohormone action > abscisic acid > perception and signalling > signal transducer (RHA2) (1); Phytohormone action > abscisic acid > perception and signalling > signal transducer (KEG) (1); Phytohormone action > abscisic acid > perception and signalling > signal transducer (SDIR1) (1); Phytohormone action > abscisic acid > perception and signalling > perception modulator (ABAR) (1); Phytohormone action > abscisic acid > perception and signalling > perception modulator (SOAR) (1)
